Malonyl-CoA biosynthesis in Lentzea albida

Class: Lipid metabolism. Proteins placed by automatic annotation (unreviewed entries).

Sub-pathway: malonyl-CoA from acetyl-CoA
Step 1 of 1: acetyl-CoA carboxytransferase (EC 2.1.3.15). Genes: SAMN04488000_10216 (A0A1H9DQU1)
  N(6)-carboxybiotinyl-L-lysyl-[protein] + acetyl-CoA = N(6)-biotinyl-L-lysyl-[protein] + malonyl-CoA [RHEA:54728]
